Organism: Magnolia biondii
Source: MapMan bin assignment (PLAZA 5.0)

Genes assigned to this bin (1):
- MBI19_g12143_MAGBIO

MapMan bin: Coenzyme metabolism > thiamine pyrophosphate biosynthesis > thiamine diphosphokinase
Identifier: 7.2.3
Parent bin: Coenzyme metabolism > thiamine pyrophosphate biosynthesis
